# Glycosphingolipid biosynthesis - lacto and neolacto series - Lucilia sericata (common green bottle fly)
KEGG pathway lsq00601
Organism: Lucilia sericata (common green bottle fly) (Eukaryotes > Animals > Insects > Diptera)
Projected from a reference pathway through KEGG orthologs, so not all of it need apply to this organism.
Class: Metabolism > Glycan biosynthesis and metabolism

## Reactions
- Paragloboside => IV4Gala-nLc4-Cer. UDP-D-galactose + Paragloboside <=> UDP + IV4Gala-nLc4-Cer (R11375, EC 2.4.1.228). Catalysed by lactosylceramide 4-alpha-galactosyltransferase: 119605339.
